A KEGG organism pathway
Organism: Thermus oshimai (Prokaryotes > Bacteria > Deinococcota > Thermus)
Genes are placed on KEGG's reference pathway by orthology. The organism may not use every step.

[Reactions]
- 2-Hydroxy-2,4-pentadienoate => 4-Hydroxy-2-oxopentanoate. 2-Hydroxy-2,4-pentadienoate + H2O <=> 4-Hydroxy-2-oxopentanoate (R02601, EC 4.2.1.80). Catalysed by 2-keto-4-pentenoate hydratase: Theos_2469.
- 4-Hydroxy-2-oxopentanoate => Pyruvate + Acetaldehyde. Acetaldehyde + Pyruvate <=> 4-Hydroxy-2-oxopentanoate (R00750, EC 4.1.3.39). Catalysed by 4-hydroxy 2-oxovalerate aldolase: Theos_2473.
- Acetaldehyde => Acetyl-CoA. Acetaldehyde + CoA + NAD+ <=> Acetyl-CoA + NADH + H+ (R00228, EC 1.2.1.10). Catalysed by acetaldehyde dehydrogenase: Theos_2474.
- 2-Hydroxymuconate <=> gamma-Oxalocrotonate (R03966, EC 5.3.2.6). Catalysed by 4-oxalocrotonate tautomerase: Theos_2472.

This pathway is Dioxin degradation - Thermus oshimai.
KEGG pathway tos00621
Class: Metabolism > Xenobiotics biodegradation and metabolism
